A KEGG organism pathway
Organism: Salinispora tropica (Prokaryotes > Bacteria > Actinomycetota > Salinispora)
Projected from a reference pathway through KEGG orthologs, so not all of it need apply to this organism.

[Reaction sequence 1 (genes listed for only part of it)]
Step 1: Phosphoenolpyruvate + D-Erythrose 4-phosphate => 2-Dehydro-3-deoxy-D-arabino-heptonate 7-phosphate. Phosphoenolpyruvate + D-Erythrose 4-phosphate + H2O <=> 2-Dehydro-3-deoxy-D-arabino-heptonate 7-phosphate + Orthophosphate (R01826, EC 2.5.1.54). Catalysed by 3-deoxy-7-phosphoheptulonate synthase: Strop_1036, Strop_3256, Strop_3571.
Step 2: 2-Dehydro-3-deoxy-D-arabino-heptonate 7-phosphate => 3-Dehydroquinate. 2-Dehydro-3-deoxy-D-arabino-heptonate 7-phosphate <=> 3-Dehydroquinate + Orthophosphate (R03083, EC 4.2.3.4). Catalysed by 3-dehydroquinate synthase: Strop_1847.
Step 3: 3-Dehydroquinate <=> 3-Dehydroshikimate. 3-Dehydroquinate <=> 3-Dehydroshikimate + H2O (R03084, EC 4.2.1.10). Catalysed by 3-dehydroquinate dehydratase II: Strop_1848.
Step 4: 3-Dehydroshikimate <=> Shikimate. Reaction R02413. No gene is listed for this step.
Step 5: Shikimate => Shikimate 3-phosphate. ATP + Shikimate <=> ADP + Shikimate 3-phosphate (R02412, EC 2.7.1.71). Catalysed by shikimate kinase: Strop_1846.
Step 6: Shikimate 3-phosphate <=> 5-O-(1-Carboxyvinyl)-3-phosphoshikimate. Phosphoenolpyruvate + Shikimate 3-phosphate <=> Orthophosphate + 5-O-(1-Carboxyvinyl)-3-phosphoshikimate (R03460, EC 2.5.1.19). Catalysed by 3-phosphoshikimate 1-carboxyvinyltransferase: Strop_2986, Strop_3718.
Step 7: 5-O-(1-Carboxyvinyl)-3-phosphoshikimate => Chorismate. 5-O-(1-Carboxyvinyl)-3-phosphoshikimate <=> Chorismate + Orthophosphate (R01714, EC 4.2.3.5). Catalysed by chorismate synthase: Strop_1845.

[Reaction sequence 2]
Step 1: Chorismate => Anthranilate. Chorismate + Ammonia <=> Anthranilate + Pyruvate + H2O (R00985, EC 4.1.3.27). Catalysed by anthranilate synthase component I: Strop_3175. Alternatively: Chorismate + L-Glutamine <=> Anthranilate + Pyruvate + L-Glutamate (R00986, EC 4.1.3.27). Catalysed by anthranilate synthase component I: Strop_3175.
Step 2: Anthranilate <=> N-(5-Phospho-D-ribosyl)anthranilate. N-(5-Phospho-D-ribosyl)anthranilate + Diphosphate <=> Anthranilate + 5-Phospho-alpha-D-ribose 1-diphosphate (R01073, EC 2.4.2.18). Catalysed by anthranilate phosphoribosyltransferase: Strop_3298.
Step 3: N-(5-Phospho-D-ribosyl)anthranilate <=> 1-(2-Carboxyphenylamino)-1-deoxy-D-ribulose 5-phosphate (R03509, EC 5.3.1.24). Catalysed by phosphoribosyl isomerase A: Strop_3190.
Step 4: 1-(2-Carboxyphenylamino)-1-deoxy-D-ribulose 5-phosphate <=> Indoleglycerol phosphate. 1-(2-Carboxyphenylamino)-1-deoxy-D-ribulose 5-phosphate <=> Indoleglycerol phosphate + CO2 + H2O (R03508, EC 4.1.1.48). Catalysed by indole-3-glycerol phosphate synthase: Strop_3172.
Step 5: Indoleglycerol phosphate <=> L-Tryptophan. L-Serine + Indoleglycerol phosphate <=> L-Tryptophan + D-Glyceraldehyde 3-phosphate + H2O (R02722, EC 4.2.1.20). Catalysed by tryptophan synthase alpha chain: Strop_3170; tryptophan synthase beta chain: Strop_3171; tryptophan synthase beta chain: Strop_0678.

[Reaction sequence 3]
Step 1: Chorismate <=> Prephenate (R01715, EC 5.4.99.5). Catalysed by chorismate mutase: Strop_3818.
Step 2: Prephenate => Phenylpyruvate. Prephenate <=> Phenylpyruvate + H2O + CO2 (R01373, EC 4.2.1.51). Catalysed by prephenate dehydratase: Strop_4522.
Step 3: Phenylpyruvate <=> L-Phenylalanine. L-Phenylalanine + 2-Oxoglutarate <=> Phenylpyruvate + L-Glutamate (R00694, EC 2.6.1.1, 2.6.1.9). Catalysed by aspartate aminotransferase: Strop_2772; histidinol-phosphate aminotransferase: Strop_3195, Strop_3547, Strop_4252.

[Reaction sequence 4]
Step 1: Chorismate <=> Prephenate. Reaction R01715 (Strop_3818), as in step 1 of reaction sequence 3.
Step 2: Prephenate <=> 3-(4-Hydroxyphenyl)pyruvate. Prephenate + NAD+ <=> 3-(4-Hydroxyphenyl)pyruvate + CO2 + NADH + H+ (R01728, EC 1.3.1.12). Catalysed by prephenate dehydrogenase: Strop_3757.
Step 3: 3-(4-Hydroxyphenyl)pyruvate <=> L-Tyrosine. L-Tyrosine + 2-Oxoglutarate <=> 3-(4-Hydroxyphenyl)pyruvate + L-Glutamate (R00734, EC 2.6.1.1, 2.6.1.9). Catalysed by aspartate aminotransferase: Strop_2772; histidinol-phosphate aminotransferase: Strop_3195, Strop_3547, Strop_4252.

[Further reactions]
* L-Arogenate => L-Phenylalanine. L-Arogenate <=> L-Phenylalanine + H2O + CO2 (R00691, EC 4.2.1.51). Catalysed by prephenate dehydratase: Strop_4522.
* Indoleglycerol phosphate <=> Indole. Indoleglycerol phosphate <=> Indole + D-Glyceraldehyde 3-phosphate (R02340, EC 4.2.1.20). Catalysed by tryptophan synthase alpha chain: Strop_3170; tryptophan synthase beta chain: Strop_3171; tryptophan synthase beta chain: Strop_0678.
* Indole => L-Tryptophan. L-Serine + Indole <=> L-Tryptophan + H2O (R00674, EC 4.2.1.20). Catalysed by tryptophan synthase alpha chain: Strop_3170; tryptophan synthase beta chain: Strop_3171; tryptophan synthase beta chain: Strop_0678.

[Compounds on the reference map, across all species]
Phosphoenolpyruvate; L-Tryptophan; L-Phenylalanine; L-Tyrosine; Anthranilate; 5-Phospho-alpha-D-ribose 1-diphosphate; Phenylpyruvate; 3,4-Dihydroxybenzoate; Chorismate; Prephenate; D-Erythrose 4-phosphate; Quinate; D-Fructose 1,6-bisphosphate; L-Aspartate 4-semialdehyde; Indole; Shikimate; 3-Hydroxybenzoate; L-Arogenate; 3-Dehydroquinate; D-Fructose 1-phosphate; 3-(4-Hydroxyphenyl)pyruvate; 5-O-(1-Carboxyvinyl)-3-phosphoshikimate; 1-(2-Carboxyphenylamino)-1-deoxy-D-ribulose 5-phosphate; 3-Dehydroshikimate; Shikimate 3-phosphate; Indoleglycerol phosphate; N-(5-Phospho-D-ribosyl)anthranilate; 2-Dehydro-3-deoxy-D-arabino-heptonate 7-phosphate; 6-Deoxy-5-ketofructose 1-phosphate; 2-Amino-3,7-dideoxy-D-threo-hept-6-ulosonic acid; L-Homophenylalanine; 2-Oxo-4-phenylbutyric acid; 2-Benzylmalic acid; 3-Benzylmalic acid; (4R,5R)-4,5-Dihydroxycyclohexa-1(6),2-diene-1-carboxylate

Name of this pathway: Phenylalanine, tyrosine and tryptophan biosynthesis - Salinispora tropica
KEGG pathway stp00400
Class: Metabolism > Amino acid metabolism

[Related pathways]
* Glycolysis / Gluconeogenesis; Pentose phosphate pathway; Ubiquinone and other terpenoid-quinone biosynthesis; Tyrosine metabolism; Phenylalanine metabolism; Benzoate degradation; Tryptophan metabolism; Carbon fixation by Calvin cycle; Folate biosynthesis; Biosynthesis of siderophore group nonribosomal peptides; Biosynthesis of enediyne antibiotics
